5-aminoimidazole ribonucleotide biosynthesis I

Organism: Carica papaya
Source: PapayaCyc enzyme list, placed on PMN pathways by enzyme name (computationally predicted pathway/genome database)

Identifier: PWY-6121
Pathway class: 5-Aminoimidazole Ribonucleotide Biosynthesis
Part of: superpathway of purine nucleotides de novo biosynthesis I
Linked pathways: glycine -> glycine biosynthesis I; 5-amino-1-(5-phospho-β-D-ribosyl)imidazole -> inosine-5'-phosphate biosynthesis I
Evidence in the reference record: experimental

Summary (from the reference record of this pathway):
5-amino-1-(5-phospho-β-D-ribosyl)imidazole (AIR) is a key intermediate in the biosynthesis of purine nocleotides and thiamine. It is synthesized from 5-phospho-α-D-ribose 1-diphosphate (PRPP) in 5 steps, catalyzed by the enzymes amidophosphoribosyl transferase, phosphoribosylamine-glycine ligase, phosphoribosylglycinamide formyltransferase, phosphoribosylformylglycinamide synthetase and phosphoribosylformylglycinamide cyclo-ligase. The pathway is highly conserved among organisms, but its regulation and the organization of the genes encoding the enzymes vary. Regulation of the pathway has been well studied in microbes such as Escherichia coli, Bacillus subtilis and Saccharomyces cerevisiae, but little is known about its regulation in higher eukaryotes [PMID 8938402]. Some organisms, such as the mycoplasmas, do not biosynthesize purine and pyrimidine bases de novo and must rely on salvage pathways [PMID 11737647].

Reaction steps:
1. 5-phospho-α-D-ribose 1-diphosphate + L-glutamine + H2O => 5-phospho-β-D-ribosylamine + diphosphate + L-glutamate (EC 2.4.2.14; PRPPAMIDOTRANS-RXN)
   enzyme: amidophosphoribosyltransferase, encoded by EVM.TU.SUPERCONTIG_150.4
2. 5-phospho-β-D-ribosylamine + ATP + glycine => H+ + ADP + phosphate + N1-(5-phospho-β-D-ribosyl)glycinamide (EC 6.3.4.13; GLYRIBONUCSYN-RXN)
   no enzyme is linked to this step in the database
3. an N10-formyltetrahydrofolate + N1-(5-phospho-β-D-ribosyl)glycinamide => a tetrahydrofolate + N2-formyl-N1-(5-phospho-β-D-ribosyl)glycinamide + H+ (EC 2.1.2.2; GART-RXN)
   enzyme: phosphoribosylglycinamide formyltransferase, encoded by EVM.TU.SUPERCONTIG_89.56
4. ATP + N2-formyl-N1-(5-phospho-β-D-ribosyl)glycinamide + L-glutamine + H2O => H+ + L-glutamate + ADP + phosphate + 2-(formamido)-N1-(5-phospho-β-D-ribosyl)acetamidine (EC 6.3.5.3; FGAMSYN-RXN)
   enzyme: phosphoribosylformylglycinamide synthetase, encoded by evm.TU.contig_38225
5. ATP + 2-(formamido)-N1-(5-phospho-β-D-ribosyl)acetamidine => H+ + ADP + phosphate + 5-amino-1-(5-phospho-β-D-ribosyl)imidazole (EC 6.3.3.1; AIRS-RXN)
   enzyme: phosphoribosylformylglycinamide cyclo-ligase, encoded by EVM.TU.SUPERCONTIG_8.158

Genes (4): EVM.TU.SUPERCONTIG_150.4, EVM.TU.SUPERCONTIG_89.56, evm.TU.contig_38225, EVM.TU.SUPERCONTIG_8.158
